Cellular respiration > tricarboxylic acid cycle > succinate dehydrogenase complex > components > component SDH8
Setaria italica, MapMan bin assignment (PLAZA 5.0)

Identifier: 2.3.6.1.8
Parent bin: Cellular respiration > tricarboxylic acid cycle > succinate dehydrogenase complex > components

Genes assigned to this bin (2):
- Seita.2G287300
- Seita.4G013800
